# Bradi3g54160 targets (part 1 of 2)

Organism: Brachypodium distachyon
Source: PlantRegMap
Method: promoter scan with the factor's binding motif, no further support

Genes with the motif in their promoter (4037):
Bradi1g00222, Bradi1g00278, Bradi1g00362, Bradi1g00427, Bradi1g00517, Bradi1g00567, Bradi1g00847, Bradi1g01100, Bradi1g01130, Bradi1g01172, Bradi1g01180, Bradi1g01220, Bradi1g01310, Bradi1g01320, Bradi1g01330, Bradi1g01334, Bradi1g01336, Bradi1g01338, Bradi1g01357, Bradi1g01420, Bradi1g01541, Bradi1g01594, Bradi1g01598, Bradi1g01670, Bradi1g01686,
Bradi1g01715, Bradi1g01800, Bradi1g01830, Bradi1g01910, Bradi1g01946, Bradi1g02080, Bradi1g02130, Bradi1g02137, Bradi1g02165, Bradi1g02180, Bradi1g02185, Bradi1g02187, Bradi1g02240, Bradi1g02273, Bradi1g02290, Bradi1g02410, Bradi1g02465, Bradi1g02470, Bradi1g02530, Bradi1g02575, Bradi1g02590, Bradi1g02697, Bradi1g02730, Bradi1g02780, Bradi1g03030,
Bradi1g03136, Bradi1g03191, Bradi1g03200, Bradi1g03313, Bradi1g03340, Bradi1g03355, Bradi1g03440, Bradi1g03450, Bradi1g03460, Bradi1g03537, Bradi1g03590, Bradi1g03820, Bradi1g03900, Bradi1g03956, Bradi1g03965, Bradi1g03972, Bradi1g04050, Bradi1g04135, Bradi1g04145, Bradi1g04210, Bradi1g04410, Bradi1g04460, Bradi1g04470, Bradi1g04477, Bradi1g04490,
Bradi1g04503, Bradi1g04510, Bradi1g04570, Bradi1g04679, Bradi1g04740, Bradi1g04830, Bradi1g04963, Bradi1g04970, Bradi1g04980, Bradi1g05020, Bradi1g05070, Bradi1g05122, Bradi1g05162, Bradi1g05170, Bradi1g05217, Bradi1g05247, Bradi1g05270, Bradi1g05296, Bradi1g05330, Bradi1g05371, Bradi1g05900, Bradi1g05960, Bradi1g05983, Bradi1g05990, Bradi1g06002,
Bradi1g06010, Bradi1g06090, Bradi1g06130, Bradi1g06140, Bradi1g06210, Bradi1g06225, Bradi1g06320, Bradi1g06376, Bradi1g06387, Bradi1g06511, Bradi1g06530, Bradi1g06633, Bradi1g06640, Bradi1g06650, Bradi1g06766, Bradi1g06810, Bradi1g06884, Bradi1g06997, Bradi1g07027, Bradi1g07080, Bradi1g07120, Bradi1g07400, Bradi1g07492, Bradi1g07590, Bradi1g07630,
Bradi1g07737, Bradi1g07830, Bradi1g08080, Bradi1g08310, Bradi1g08333, Bradi1g08390, Bradi1g08406, Bradi1g08410, Bradi1g08505, Bradi1g08521, Bradi1g08530, Bradi1g08570, Bradi1g08607, Bradi1g08847, Bradi1g08860, Bradi1g08871, Bradi1g08940, Bradi1g09020, Bradi1g09200, Bradi1g09216, Bradi1g09240, Bradi1g09280, Bradi1g09290, Bradi1g09369, Bradi1g09415,
Bradi1g09513, Bradi1g09520, Bradi1g10180, Bradi1g10281, Bradi1g10300, Bradi1g10475, Bradi1g10560, Bradi1g10689, Bradi1g10875, Bradi1g10950, Bradi1g11010, Bradi1g11330, Bradi1g11390, Bradi1g11435, Bradi1g11805, Bradi1g11890, Bradi1g12060, Bradi1g12063, Bradi1g12157, Bradi1g12250, Bradi1g12320, Bradi1g12350, Bradi1g12397, Bradi1g12420, Bradi1g12431,
Bradi1g12477, Bradi1g12530, Bradi1g12560, Bradi1g12620, Bradi1g12852, Bradi1g13010, Bradi1g13223, Bradi1g13300, Bradi1g13350, Bradi1g13380, Bradi1g13560, Bradi1g13570, Bradi1g13600, Bradi1g13635, Bradi1g13720, Bradi1g13777, Bradi1g13827, Bradi1g13833, Bradi1g13850, Bradi1g13868, Bradi1g14050, Bradi1g14110, Bradi1g14190, Bradi1g14410, Bradi1g14425,
Bradi1g14450, Bradi1g14493, Bradi1g14497, Bradi1g14536, Bradi1g14542, Bradi1g14660, Bradi1g14670, Bradi1g14745, Bradi1g14820, Bradi1g14835, Bradi1g14910, Bradi1g14960, Bradi1g14990, Bradi1g15000, Bradi1g15010, Bradi1g15230, Bradi1g15390, Bradi1g15496, Bradi1g15703, Bradi1g15760, Bradi1g15920, Bradi1g16160, Bradi1g16170, Bradi1g16355, Bradi1g16500,
Bradi1g16560, Bradi1g16602, Bradi1g16620, Bradi1g16660, Bradi1g16700, Bradi1g16730, Bradi1g16760, Bradi1g16880, Bradi1g16920, Bradi1g17150, Bradi1g17160, Bradi1g17220, Bradi1g17230, Bradi1g17257, Bradi1g17280, Bradi1g17340, Bradi1g17360, Bradi1g17371, Bradi1g17390, Bradi1g17590, Bradi1g17615, Bradi1g17630, Bradi1g17712, Bradi1g17716, Bradi1g17740,
Bradi1g17745, Bradi1g17750, Bradi1g17900, Bradi1g17990, Bradi1g18140, Bradi1g18185, Bradi1g18430, Bradi1g18526, Bradi1g18531, Bradi1g18537, Bradi1g18745, Bradi1g18750, Bradi1g18760, Bradi1g18770, Bradi1g18793, Bradi1g18890, Bradi1g18920, Bradi1g19030, Bradi1g19052, Bradi1g19054, Bradi1g19060, Bradi1g19120, Bradi1g19260, Bradi1g19350, Bradi1g19427,
Bradi1g19486, Bradi1g19490, Bradi1g19540, Bradi1g19560, Bradi1g19781, Bradi1g19800, Bradi1g19940, Bradi1g20067, Bradi1g20165, Bradi1g20170, Bradi1g20190, Bradi1g20290, Bradi1g20310, Bradi1g20320, Bradi1g20340, Bradi1g20423, Bradi1g20490, Bradi1g20580, Bradi1g20620, Bradi1g20660, Bradi1g20790, Bradi1g20820, Bradi1g20830, Bradi1g20880, Bradi1g20900,
Bradi1g20980, Bradi1g21050, Bradi1g21115, Bradi1g21120, Bradi1g21130, Bradi1g21146, Bradi1g21250, Bradi1g21337, Bradi1g21360, Bradi1g21390, Bradi1g21520, Bradi1g21600, Bradi1g21620, Bradi1g21670, Bradi1g21843, Bradi1g21890, Bradi1g21914, Bradi1g21990, Bradi1g22070, Bradi1g22094, Bradi1g22200, Bradi1g22490, Bradi1g22520, Bradi1g22545, Bradi1g22551,
Bradi1g22556, Bradi1g22560, Bradi1g22781, Bradi1g22790, Bradi1g22840, Bradi1g22863, Bradi1g22890, Bradi1g22940, Bradi1g22950, Bradi1g22970, Bradi1g22990, Bradi1g23010, Bradi1g23120, Bradi1g23140, Bradi1g23213, Bradi1g23297, Bradi1g23381, Bradi1g23410, Bradi1g23470, Bradi1g23555, Bradi1g23640, Bradi1g23735, Bradi1g23762, Bradi1g23845, Bradi1g23851,
Bradi1g23970, Bradi1g24000, Bradi1g24170, Bradi1g24190, Bradi1g24368, Bradi1g24560, Bradi1g24625, Bradi1g24770, Bradi1g24820, Bradi1g25050, Bradi1g25270, Bradi1g25487, Bradi1g25640, Bradi1g25900, Bradi1g26330, Bradi1g26386, Bradi1g26603, Bradi1g26607, Bradi1g26640, Bradi1g26743, Bradi1g26755, Bradi1g26765, Bradi1g26857, Bradi1g26890, Bradi1g26940,
Bradi1g26945, Bradi1g27140, Bradi1g27170, Bradi1g27191, Bradi1g27250, Bradi1g27410, Bradi1g27436, Bradi1g27442, Bradi1g27730, Bradi1g27880, Bradi1g27940, Bradi1g28050, Bradi1g28100, Bradi1g28136, Bradi1g28260, Bradi1g28300, Bradi1g28422, Bradi1g28507, Bradi1g28513, Bradi1g28530, Bradi1g28586, Bradi1g28726, Bradi1g28816, Bradi1g28836, Bradi1g28847,
Bradi1g28870, Bradi1g28891, Bradi1g28926, Bradi1g29060, Bradi1g29077, Bradi1g29083, Bradi1g29103, Bradi1g29260, Bradi1g29366, Bradi1g29368, Bradi1g29441, Bradi1g29471, Bradi1g29697, Bradi1g29727, Bradi1g29740, Bradi1g29820, Bradi1g29826, Bradi1g29850, Bradi1g30007, Bradi1g30040, Bradi1g30080, Bradi1g30140, Bradi1g30170, Bradi1g30180, Bradi1g30283,
Bradi1g30330, Bradi1g30337, Bradi1g30350, Bradi1g30420, Bradi1g30430, Bradi1g30490, Bradi1g30648, Bradi1g30661, Bradi1g30667, Bradi1g30710, Bradi1g30720, Bradi1g30782, Bradi1g30805, Bradi1g30807, Bradi1g30845, Bradi1g30865, Bradi1g30891, Bradi1g30900, Bradi1g30920, Bradi1g30970, Bradi1g30980, Bradi1g31000, Bradi1g31060, Bradi1g31063, Bradi1g31112,
Bradi1g31146, Bradi1g31150, Bradi1g31170, Bradi1g31196, Bradi1g31307, Bradi1g31357, Bradi1g31400, Bradi1g31460, Bradi1g31538, Bradi1g31547, Bradi1g31605, Bradi1g31615, Bradi1g31640, Bradi1g31721, Bradi1g32070, Bradi1g32100, Bradi1g32130, Bradi1g32170, Bradi1g32236, Bradi1g32317, Bradi1g32430, Bradi1g32475, Bradi1g32610, Bradi1g32636, Bradi1g32645,
Bradi1g32720, Bradi1g32726, Bradi1g32933, Bradi1g32960, Bradi1g33017, Bradi1g33019, Bradi1g33266, Bradi1g33280, Bradi1g33290, Bradi1g33330, Bradi1g33360, Bradi1g33375, Bradi1g33440, Bradi1g33502, Bradi1g33657, Bradi1g33670, Bradi1g33710, Bradi1g33760, Bradi1g33801, Bradi1g33817, Bradi1g33843, Bradi1g33846, Bradi1g34150, Bradi1g34180, Bradi1g34281,
Bradi1g34300, Bradi1g34375, Bradi1g34560, Bradi1g34600, Bradi1g34707, Bradi1g34717, Bradi1g34780, Bradi1g34846, Bradi1g34878, Bradi1g34940, Bradi1g34950, Bradi1g34984, Bradi1g35030, Bradi1g35080, Bradi1g35210, Bradi1g35255, Bradi1g35400, Bradi1g35420, Bradi1g35460, Bradi1g35530, Bradi1g35540, Bradi1g35577, Bradi1g35612, Bradi1g35720, Bradi1g35742,
Bradi1g35755, Bradi1g35860, Bradi1g35905, Bradi1g35910, Bradi1g35930, Bradi1g35940, Bradi1g35980, Bradi1g36167, Bradi1g36185, Bradi1g36190, Bradi1g36361, Bradi1g36371, Bradi1g36690, Bradi1g36725, Bradi1g36790, Bradi1g36851, Bradi1g36855, Bradi1g36907, Bradi1g36941, Bradi1g36972, Bradi1g37000, Bradi1g37100, Bradi1g37150, Bradi1g37178, Bradi1g37390,
Bradi1g37485, Bradi1g37490, Bradi1g37540, Bradi1g37544, Bradi1g37576, Bradi1g37611, Bradi1g37660, Bradi1g37702, Bradi1g37704, Bradi1g37706, Bradi1g37780, Bradi1g37783, Bradi1g37790, Bradi1g37794, Bradi1g37850, Bradi1g37860, Bradi1g37911, Bradi1g37915, Bradi1g37947, Bradi1g37967, Bradi1g38010, Bradi1g38040, Bradi1g38105, Bradi1g38155, Bradi1g38200,
Bradi1g38227, Bradi1g38420, Bradi1g38525, Bradi1g38577, Bradi1g38715, Bradi1g38760, Bradi1g38837, Bradi1g38874, Bradi1g38889, Bradi1g38928, Bradi1g39048, Bradi1g39101, Bradi1g39160, Bradi1g39231, Bradi1g39436, Bradi1g39510, Bradi1g39938, Bradi1g40435, Bradi1g41640, Bradi1g41684, Bradi1g41775, Bradi1g41840, Bradi1g42033, Bradi1g42111, Bradi1g42180,
Bradi1g42280, Bradi1g42347, Bradi1g42404, Bradi1g42410, Bradi1g42449, Bradi1g42548, Bradi1g42756, Bradi1g42770, Bradi1g42850, Bradi1g42860, Bradi1g42870, Bradi1g43110, Bradi1g43190, Bradi1g43271, Bradi1g43460, Bradi1g43490, Bradi1g43502, Bradi1g43620, Bradi1g43883, Bradi1g43938, Bradi1g44010, Bradi1g44090, Bradi1g44096, Bradi1g44100, Bradi1g44126,
Bradi1g44147, Bradi1g44177, Bradi1g44262, Bradi1g44276, Bradi1g44317, Bradi1g44380, Bradi1g44422, Bradi1g44510, Bradi1g44520, Bradi1g44530, Bradi1g44536, Bradi1g44605, Bradi1g44710, Bradi1g44740, Bradi1g44865, Bradi1g44976, Bradi1g44990, Bradi1g45011, Bradi1g45130, Bradi1g45170, Bradi1g45230, Bradi1g45304, Bradi1g45342, Bradi1g45347, Bradi1g45354,
Bradi1g45410, Bradi1g45430, Bradi1g45551, Bradi1g45562, Bradi1g45644, Bradi1g45660, Bradi1g45732, Bradi1g45737, Bradi1g45780, Bradi1g45812, Bradi1g45884, Bradi1g45886, Bradi1g45970, Bradi1g45996, Bradi1g46070, Bradi1g46350, Bradi1g46527, Bradi1g46530, Bradi1g46543, Bradi1g46570, Bradi1g46747, Bradi1g46813, Bradi1g46840, Bradi1g46891, Bradi1g46920,
Bradi1g46947, Bradi1g47021, Bradi1g47080, Bradi1g47160, Bradi1g47175, Bradi1g47220, Bradi1g47277, Bradi1g47296, Bradi1g47367, Bradi1g47387, Bradi1g47393, Bradi1g47510, Bradi1g47550, Bradi1g47563, Bradi1g47570, Bradi1g47584, Bradi1g47585, Bradi1g47588, Bradi1g47614, Bradi1g47690, Bradi1g47700, Bradi1g47743, Bradi1g47767, Bradi1g47855, Bradi1g47880,
Bradi1g48173, Bradi1g48286, Bradi1g48447, Bradi1g48453, Bradi1g48625, Bradi1g48632, Bradi1g48681, Bradi1g48690, Bradi1g48697, Bradi1g48705, Bradi1g48721, Bradi1g48740, Bradi1g48747, Bradi1g48785, Bradi1g48820, Bradi1g48842, Bradi1g48935, Bradi1g48939, Bradi1g48943, Bradi1g48950, Bradi1g48982, Bradi1g49045, Bradi1g49050, Bradi1g49120, Bradi1g49190,
Bradi1g49202, Bradi1g49253, Bradi1g49300, Bradi1g49330, Bradi1g49550, Bradi1g49630, Bradi1g49740, Bradi1g50020, Bradi1g50060, Bradi1g50115, Bradi1g50208, Bradi1g50220, Bradi1g50237, Bradi1g50245, Bradi1g50250, Bradi1g50260, Bradi1g50313, Bradi1g50320, Bradi1g50407, Bradi1g50450, Bradi1g50567, Bradi1g50650, Bradi1g50732, Bradi1g50965, Bradi1g50968,
Bradi1g50980, Bradi1g50990, Bradi1g51000, Bradi1g51045, Bradi1g51051, Bradi1g51070, Bradi1g51206, Bradi1g51220, Bradi1g51257, Bradi1g51290, Bradi1g51320, Bradi1g51520, Bradi1g51583, Bradi1g51640, Bradi1g51680, Bradi1g51710, Bradi1g51720, Bradi1g51757, Bradi1g51790, Bradi1g51807, Bradi1g51817, Bradi1g51870, Bradi1g51930, Bradi1g51990, Bradi1g52000,
Bradi1g52040, Bradi1g52100, Bradi1g52170, Bradi1g52180, Bradi1g52250, Bradi1g52310, Bradi1g52360, Bradi1g52367, Bradi1g52425, Bradi1g52440, Bradi1g52470, Bradi1g52480, Bradi1g52520, Bradi1g52545, Bradi1g52554, Bradi1g52704, Bradi1g53040, Bradi1g53140, Bradi1g53150, Bradi1g53230, Bradi1g53430, Bradi1g53461, Bradi1g53730, Bradi1g53740, Bradi1g53753,
Bradi1g53756, Bradi1g53790, Bradi1g53850, Bradi1g53936, Bradi1g54227, Bradi1g54340, Bradi1g54545, Bradi1g54570, Bradi1g54586, Bradi1g54710, Bradi1g54741, Bradi1g54750, Bradi1g54765, Bradi1g54787, Bradi1g54830, Bradi1g54840, Bradi1g54880, Bradi1g54931, Bradi1g54977, Bradi1g55151, Bradi1g55185, Bradi1g55216, Bradi1g55354, Bradi1g55357, Bradi1g55452,
Bradi1g55517, Bradi1g55518, Bradi1g55690, Bradi1g55693, Bradi1g55700, Bradi1g55790, Bradi1g55811, Bradi1g55830, Bradi1g55913, Bradi1g55980, Bradi1g56057, Bradi1g56080, Bradi1g56084, Bradi1g56086, Bradi1g56180, Bradi1g56436, Bradi1g56530, Bradi1g56532, Bradi1g56595, Bradi1g56660, Bradi1g56667, Bradi1g56730, Bradi1g56743, Bradi1g56750, Bradi1g56770,
Bradi1g56885, Bradi1g56890, Bradi1g56970, Bradi1g57087, Bradi1g57090, Bradi1g57190, Bradi1g57293, Bradi1g57310, Bradi1g57328, Bradi1g57370, Bradi1g57377, Bradi1g57390, Bradi1g57430, Bradi1g57680, Bradi1g57702, Bradi1g57725, Bradi1g57841, Bradi1g57846, Bradi1g57860, Bradi1g57930, Bradi1g58050, Bradi1g58070, Bradi1g58102, Bradi1g58166, Bradi1g58171,
Bradi1g58176, Bradi1g58180, Bradi1g58251, Bradi1g58254, Bradi1g58255, Bradi1g58450, Bradi1g58511, Bradi1g58521, Bradi1g58592, Bradi1g58690, Bradi1g58694, Bradi1g58711, Bradi1g58715, Bradi1g58767, Bradi1g58780, Bradi1g58802, Bradi1g58810, Bradi1g58820, Bradi1g58852, Bradi1g58857, Bradi1g58864, Bradi1g58867, Bradi1g58882, Bradi1g58951, Bradi1g58954,
Bradi1g59020, Bradi1g59035, Bradi1g59056, Bradi1g59060, Bradi1g59070, Bradi1g59136, Bradi1g59140, Bradi1g59250, Bradi1g59260, Bradi1g59280, Bradi1g59340, Bradi1g59400, Bradi1g59430, Bradi1g59501, Bradi1g59610, Bradi1g59630, Bradi1g59740, Bradi1g59795, Bradi1g59820, Bradi1g59870, Bradi1g59890, Bradi1g59910, Bradi1g60045, Bradi1g60120, Bradi1g60160,
Bradi1g60316, Bradi1g60394, Bradi1g60470, Bradi1g60531, Bradi1g60594, Bradi1g60692, Bradi1g60770, Bradi1g60875, Bradi1g60902, Bradi1g61036, Bradi1g61057, Bradi1g61186, Bradi1g61200, Bradi1g61230, Bradi1g61240, Bradi1g61250, Bradi1g61280, Bradi1g61286, Bradi1g61440, Bradi1g61670, Bradi1g61730, Bradi1g61764, Bradi1g61771, Bradi1g61800, Bradi1g61820,
Bradi1g61920, Bradi1g62180, Bradi1g62200, Bradi1g62210, Bradi1g62240, Bradi1g62264, Bradi1g62310, Bradi1g62380, Bradi1g62410, Bradi1g62547, Bradi1g62572, Bradi1g62585, Bradi1g62615, Bradi1g62660, Bradi1g62700, Bradi1g62740, Bradi1g62850, Bradi1g62990, Bradi1g63000, Bradi1g63160, Bradi1g63250, Bradi1g63330, Bradi1g63470, Bradi1g63495, Bradi1g63660,
Bradi1g63770, Bradi1g63980, Bradi1g64080, Bradi1g64195, Bradi1g64250, Bradi1g64300, Bradi1g64320, Bradi1g64440, Bradi1g64453, Bradi1g64610, Bradi1g64750, Bradi1g64940, Bradi1g64978, Bradi1g65120, Bradi1g65180, Bradi1g65254, Bradi1g65281, Bradi1g65325, Bradi1g65340, Bradi1g65432, Bradi1g65433, Bradi1g65451, Bradi1g65480, Bradi1g65501, Bradi1g65710,
Bradi1g65760, Bradi1g65782, Bradi1g65800, Bradi1g65920, Bradi1g65950, Bradi1g66182, Bradi1g66190, Bradi1g66258, Bradi1g66266, Bradi1g66306, Bradi1g66323, Bradi1g66550, Bradi1g66645, Bradi1g66670, Bradi1g66770, Bradi1g66800, Bradi1g66890, Bradi1g66913, Bradi1g67030, Bradi1g67083, Bradi1g67110, Bradi1g67247, Bradi1g67286, Bradi1g67301, Bradi1g67380,
Bradi1g67540, Bradi1g67750, Bradi1g67757, Bradi1g67775, Bradi1g68020, Bradi1g68200, Bradi1g68206, Bradi1g68230, Bradi1g68540, Bradi1g68550, Bradi1g68620, Bradi1g68697, Bradi1g68757, Bradi1g68880, Bradi1g68918, Bradi1g68927, Bradi1g68940, Bradi1g68945, Bradi1g69040, Bradi1g69120, Bradi1g69136, Bradi1g69176, Bradi1g69209, Bradi1g69260, Bradi1g69393,
Bradi1g69810, Bradi1g69860, Bradi1g69880, Bradi1g69917, Bradi1g69925, Bradi1g69927, Bradi1g70120, Bradi1g70150, Bradi1g70320, Bradi1g70325, Bradi1g70480, Bradi1g70600, Bradi1g70875, Bradi1g70965, Bradi1g70990, Bradi1g71082, Bradi1g71140, Bradi1g71170, Bradi1g71180, Bradi1g71300, Bradi1g71330, Bradi1g71390, Bradi1g71400, Bradi1g71495, Bradi1g71517,
Bradi1g71635, Bradi1g71660, Bradi1g71735, Bradi1g71760, Bradi1g71770, Bradi1g71781, Bradi1g71833, Bradi1g72000, Bradi1g72120, Bradi1g72286, Bradi1g72310, Bradi1g72517, Bradi1g72550, Bradi1g72811, Bradi1g72856, Bradi1g72900, Bradi1g72920, Bradi1g72950, Bradi1g73056, Bradi1g73200, Bradi1g73445, Bradi1g73510, Bradi1g73662, Bradi1g73873, Bradi1g73877,
Bradi1g73950, Bradi1g74000, Bradi1g74030, Bradi1g74087, Bradi1g74098, Bradi1g74109, Bradi1g74185, Bradi1g74200, Bradi1g74250, Bradi1g74270, Bradi1g74316, Bradi1g74371, Bradi1g74607, Bradi1g74650, Bradi1g74680, Bradi1g74700, Bradi1g74940, Bradi1g74962, Bradi1g74997, Bradi1g75123, Bradi1g75327, Bradi1g75460, Bradi1g75492, Bradi1g75530, Bradi1g75536,
Bradi1g75597, Bradi1g75660, Bradi1g75810, Bradi1g75975, Bradi1g75980, Bradi1g76120, Bradi1g76290, Bradi1g76340, Bradi1g76362, Bradi1g76407, Bradi1g76520, Bradi1g76630, Bradi1g76707, Bradi1g76800, Bradi1g76870, Bradi1g76970, Bradi1g77013, Bradi1g77200, Bradi1g77265, Bradi1g77360, Bradi1g77420, Bradi1g77440, Bradi1g77485, Bradi1g77560, Bradi1g77660,
Bradi1g77770, Bradi1g77780, Bradi1g77785, Bradi1g77820, Bradi1g77887, Bradi1g77950, Bradi1g77952, Bradi1g77970, Bradi1g78063, Bradi1g78105, Bradi1g78170, Bradi1g78335, Bradi1g78446, Bradi1g78475, Bradi1g78610, Bradi1g78670, Bradi1g78711, Bradi1g78726, Bradi2g00245, Bradi2g00262, Bradi2g00270, Bradi2g00320, Bradi2g00340, Bradi2g00430, Bradi2g00440,
Bradi2g00443, Bradi2g00446, Bradi2g00456, Bradi2g00470, Bradi2g00530, Bradi2g00560, Bradi2g00783, Bradi2g00817, Bradi2g01050, Bradi2g01060, Bradi2g01106, Bradi2g01112, Bradi2g01135, Bradi2g01157, Bradi2g01248, Bradi2g01301, Bradi2g01360, Bradi2g01409, Bradi2g01412, Bradi2g01473, Bradi2g01520, Bradi2g01600, Bradi2g01692, Bradi2g01694, Bradi2g01698,
Bradi2g01706, Bradi2g01724, Bradi2g01726, Bradi2g01740, Bradi2g01764, Bradi2g01870, Bradi2g01910, Bradi2g02250, Bradi2g02432, Bradi2g02500, Bradi2g02519, Bradi2g02621, Bradi2g02630, Bradi2g02640, Bradi2g02647, Bradi2g02660, Bradi2g02817, Bradi2g02834, Bradi2g02850, Bradi2g02980, Bradi2g03126, Bradi2g03216, Bradi2g03270, Bradi2g03390, Bradi2g03410,
Bradi2g03420, Bradi2g03454, Bradi2g03530, Bradi2g03631, Bradi2g03760, Bradi2g03825, Bradi2g03850, Bradi2g03905, Bradi2g03985, Bradi2g04000, Bradi2g04010, Bradi2g04050, Bradi2g04180, Bradi2g04193, Bradi2g04240, Bradi2g04370, Bradi2g04390, Bradi2g04397, Bradi2g04624, Bradi2g04727, Bradi2g04737, Bradi2g04790, Bradi2g04940, Bradi2g05042, Bradi2g05094,
Bradi2g05177, Bradi2g05202, Bradi2g05350, Bradi2g05357, Bradi2g05487, Bradi2g05595, Bradi2g05630, Bradi2g05777, Bradi2g05870, Bradi2g05955, Bradi2g06000, Bradi2g06135, Bradi2g06390, Bradi2g06515, Bradi2g06740, Bradi2g06830, Bradi2g07060, Bradi2g07284, Bradi2g07450, Bradi2g07530, Bradi2g07540, Bradi2g07920, Bradi2g08050, Bradi2g08147, Bradi2g08160,
Bradi2g08390, Bradi2g08410, Bradi2g08430, Bradi2g08540, Bradi2g08585, Bradi2g08652, Bradi2g08655, Bradi2g08666, Bradi2g08690, Bradi2g08823, Bradi2g08850, Bradi2g08856, Bradi2g08905, Bradi2g09007, Bradi2g09020, Bradi2g09042, Bradi2g09160, Bradi2g09170, Bradi2g09201, Bradi2g09247, Bradi2g09480, Bradi2g09570, Bradi2g09585, Bradi2g09671, Bradi2g09850,
Bradi2g09860, Bradi2g10117, Bradi2g10130, Bradi2g10155, Bradi2g10211, Bradi2g10311, Bradi2g10480, Bradi2g10575, Bradi2g10692, Bradi2g10700, Bradi2g10756, Bradi2g10816, Bradi2g10861, Bradi2g10870, Bradi2g10903, Bradi2g10980, Bradi2g11195, Bradi2g11250, Bradi2g11307, Bradi2g11370, Bradi2g11395, Bradi2g11652, Bradi2g11746, Bradi2g11890, Bradi2g11900,
Bradi2g11980, Bradi2g12204, Bradi2g12255, Bradi2g12400, Bradi2g12497, Bradi2g12550, Bradi2g12815, Bradi2g12820, Bradi2g12870, Bradi2g12980, Bradi2g13030, Bradi2g13032, Bradi2g13035, Bradi2g13137, Bradi2g13153, Bradi2g13157, Bradi2g13243, Bradi2g13297, Bradi2g13426, Bradi2g13437, Bradi2g13500, Bradi2g13510, Bradi2g13540, Bradi2g13700, Bradi2g13823,
Bradi2g13827, Bradi2g14082, Bradi2g14160, Bradi2g14240, Bradi2g14350, Bradi2g14365, Bradi2g14480, Bradi2g14520, Bradi2g14610, Bradi2g14621, Bradi2g14640, Bradi2g14665, Bradi2g14705, Bradi2g14760, Bradi2g14770, Bradi2g14850, Bradi2g14927, Bradi2g14970, Bradi2g15147, Bradi2g15152, Bradi2g15577, Bradi2g15592, Bradi2g15606, Bradi2g15640, Bradi2g15681,
Bradi2g15710, Bradi2g15840, Bradi2g15855, Bradi2g15870, Bradi2g15940, Bradi2g16030, Bradi2g16045, Bradi2g16175, Bradi2g16190, Bradi2g16200, Bradi2g16364, Bradi2g16460, Bradi2g16480, Bradi2g16495, Bradi2g16520, Bradi2g16537, Bradi2g16550, Bradi2g16690, Bradi2g16896, Bradi2g16981, Bradi2g17050, Bradi2g17054, Bradi2g17064, Bradi2g17140, Bradi2g17150,
Bradi2g17330, Bradi2g17570, Bradi2g17620, Bradi2g17702, Bradi2g17730, Bradi2g17820, Bradi2g17872, Bradi2g17886, Bradi2g17899, Bradi2g17926, Bradi2g18040, Bradi2g18339, Bradi2g18370, Bradi2g18440, Bradi2g18447, Bradi2g18455, Bradi2g18573, Bradi2g18580, Bradi2g18700, Bradi2g18810, Bradi2g18888, Bradi2g19100, Bradi2g19130, Bradi2g19147, Bradi2g19211,
Bradi2g19221, Bradi2g19240, Bradi2g19710, Bradi2g19723, Bradi2g19764, Bradi2g19950, Bradi2g19960, Bradi2g20165, Bradi2g20230, Bradi2g20302, Bradi2g20320, Bradi2g20377, Bradi2g20415, Bradi2g20430, Bradi2g20480, Bradi2g20510, Bradi2g20580, Bradi2g20606, Bradi2g20620, Bradi2g20640, Bradi2g20680, Bradi2g20726, Bradi2g20897, Bradi2g21120, Bradi2g21155,
Bradi2g21270, Bradi2g21300, Bradi2g21396, Bradi2g21615, Bradi2g21737, Bradi2g21860, Bradi2g21942, Bradi2g21970, Bradi2g21980, Bradi2g22205, Bradi2g22210, Bradi2g22215, Bradi2g22221, Bradi2g22269, Bradi2g22500, Bradi2g22540, Bradi2g22640, Bradi2g22650, Bradi2g22710, Bradi2g22740, Bradi2g22797, Bradi2g22923, Bradi2g22991, Bradi2g23080, Bradi2g23132,
Bradi2g23134, Bradi2g23178, Bradi2g23193, Bradi2g23250, Bradi2g23277, Bradi2g23435, Bradi2g23560, Bradi2g23839, Bradi2g23955, Bradi2g23990, Bradi2g24045, Bradi2g24160, Bradi2g24323, Bradi2g24717, Bradi2g24806, Bradi2g24840, Bradi2g24860, Bradi2g24896, Bradi2g24901, Bradi2g24952, Bradi2g25010, Bradi2g25114, Bradi2g25117, Bradi2g25250, Bradi2g25255,
Bradi2g25360, Bradi2g25386, Bradi2g25566, Bradi2g25590, Bradi2g25687, Bradi2g25755, Bradi2g25790, Bradi2g25800, Bradi2g25870, Bradi2g25872, Bradi2g25960, Bradi2g26010, Bradi2g26045, Bradi2g26069, Bradi2g26117, Bradi2g26120, Bradi2g26145, Bradi2g26214, Bradi2g26305, Bradi2g26355, Bradi2g26386, Bradi2g26390, Bradi2g26393, Bradi2g26413, Bradi2g26450,
Bradi2g26515, Bradi2g26530, Bradi2g26633, Bradi2g26645, Bradi2g26670, Bradi2g26958, Bradi2g26964, Bradi2g27176, Bradi2g27197, Bradi2g27208, Bradi2g27286, Bradi2g27322, Bradi2g27434, Bradi2g27700, Bradi2g27720, Bradi2g27782, Bradi2g27862, Bradi2g27908, Bradi2g27945, Bradi2g27982, Bradi2g28120, Bradi2g28143, Bradi2g28153, Bradi2g28212, Bradi2g28546,
Bradi2g28781, Bradi2g30190, Bradi2g30321, Bradi2g30410, Bradi2g30460, Bradi2g30530, Bradi2g30540, Bradi2g31075, Bradi2g31083, Bradi2g31107, Bradi2g31220, Bradi2g31520, Bradi2g31573, Bradi2g31576, Bradi2g31733, Bradi2g31740, Bradi2g31820, Bradi2g31830, Bradi2g31860, Bradi2g31907, Bradi2g31920, Bradi2g32240, Bradi2g32260, Bradi2g32410, Bradi2g32560,
Bradi2g32722, Bradi2g32885, Bradi2g32890, Bradi2g32920, Bradi2g32930, Bradi2g32957, Bradi2g32981, Bradi2g32990, Bradi2g33000, Bradi2g33030, Bradi2g33037, Bradi2g33055, Bradi2g33060, Bradi2g33110, Bradi2g33136, Bradi2g33263, Bradi2g33300, Bradi2g33323, Bradi2g33460, Bradi2g33475, Bradi2g33508, Bradi2g33580, Bradi2g33610, Bradi2g33663, Bradi2g33995,
Bradi2g34000, Bradi2g34020, Bradi2g34150, Bradi2g34210, Bradi2g34280, Bradi2g34413, Bradi2g34580, Bradi2g34832, Bradi2g35090, Bradi2g35167, Bradi2g35267, Bradi2g35300, Bradi2g35350, Bradi2g35463, Bradi2g35477, Bradi2g35482, Bradi2g35490, Bradi2g35496, Bradi2g35510, Bradi2g35578, Bradi2g35635, Bradi2g35655, Bradi2g35703, Bradi2g35707, Bradi2g35790,
Bradi2g35820, Bradi2g35965, Bradi2g36057, Bradi2g36067, Bradi2g36100, Bradi2g36210, Bradi2g36277, Bradi2g36370, Bradi2g36534, Bradi2g36564, Bradi2g36584, Bradi2g36592, Bradi2g36672, Bradi2g36772, Bradi2g36801, Bradi2g36893, Bradi2g36920, Bradi2g36950, Bradi2g37080, Bradi2g37200, Bradi2g37327, Bradi2g37440, Bradi2g37460, Bradi2g37517, Bradi2g37521,
Bradi2g37587, Bradi2g37621, Bradi2g37780, Bradi2g37792, Bradi2g37795, Bradi2g37796, Bradi2g37865, Bradi2g37881, Bradi2g37902, Bradi2g37911, Bradi2g37920, Bradi2g38010, Bradi2g38040, Bradi2g38114, Bradi2g38163, Bradi2g38183, Bradi2g38400, Bradi2g38453, Bradi2g38610, Bradi2g38720, Bradi2g38755, Bradi2g38770, Bradi2g38800, Bradi2g38823, Bradi2g38877,
Bradi2g38960, Bradi2g39010, Bradi2g39091, Bradi2g39120, Bradi2g39132, Bradi2g39300, Bradi2g39330, Bradi2g39450, Bradi2g39489, Bradi2g39505, Bradi2g39610, Bradi2g39622, Bradi2g40015, Bradi2g40030, Bradi2g40080, Bradi2g40090, Bradi2g40110, Bradi2g40130, Bradi2g40139, Bradi2g40432, Bradi2g40460, Bradi2g40473, Bradi2g40513, Bradi2g40556, Bradi2g40560,
Bradi2g40582, Bradi2g40625, Bradi2g40632, Bradi2g40760, Bradi2g40807, Bradi2g40850, Bradi2g40870, Bradi2g40880, Bradi2g40953, Bradi2g41055, Bradi2g41117, Bradi2g41140, Bradi2g41160, Bradi2g41265, Bradi2g41288, Bradi2g41291, Bradi2g41294, Bradi2g41420, Bradi2g41430, Bradi2g41580, Bradi2g41680, Bradi2g41690, Bradi2g41856, Bradi2g41864, Bradi2g41890,
Bradi2g41910, Bradi2g41950, Bradi2g42050, Bradi2g42143, Bradi2g42180, Bradi2g42227, Bradi2g42320, Bradi2g42372, Bradi2g42500, Bradi2g42530, Bradi2g42620, Bradi2g42637, Bradi2g42646, Bradi2g42650, Bradi2g42730, Bradi2g42795, Bradi2g42806, Bradi2g42862, Bradi2g42897, Bradi2g42902, Bradi2g42910, Bradi2g42997, Bradi2g43050, Bradi2g43080, Bradi2g43357,
Bradi2g43670, Bradi2g43720, Bradi2g43851, Bradi2g43854, Bradi2g43870, Bradi2g43910, Bradi2g43950, Bradi2g43971, Bradi2g44280, Bradi2g44290, Bradi2g44700, Bradi2g45086, Bradi2g45175, Bradi2g45635, Bradi2g45656, Bradi2g45700, Bradi2g45810, Bradi2g45830, Bradi2g45987, Bradi2g46030, Bradi2g46107, Bradi2g46112, Bradi2g46120, Bradi2g46204, Bradi2g46380,
Bradi2g46390, Bradi2g46660, Bradi2g46730, Bradi2g46820, Bradi2g46910, Bradi2g47072, Bradi2g47260, Bradi2g47310, Bradi2g47343, Bradi2g47380, Bradi2g47575, Bradi2g47665, Bradi2g47867, Bradi2g47930, Bradi2g48000, Bradi2g48030, Bradi2g48367, Bradi2g48431, Bradi2g48620, Bradi2g48635, Bradi2g48663, Bradi2g48720, Bradi2g48725, Bradi2g48810, Bradi2g48830,
Bradi2g48860, Bradi2g48920, Bradi2g48930, Bradi2g48990, Bradi2g49085, Bradi2g49168, Bradi2g49240, Bradi2g49460, Bradi2g49620, Bradi2g49792, Bradi2g49875, Bradi2g50040, Bradi2g50056, Bradi2g50060, Bradi2g50142, Bradi2g50210, Bradi2g50330, Bradi2g50340, Bradi2g50590, Bradi2g50710, Bradi2g50820, Bradi2g50927, Bradi2g50960, Bradi2g51060, Bradi2g51126,
Bradi2g51195, Bradi2g51221, Bradi2g51230, Bradi2g51280, Bradi2g51410, Bradi2g51517, Bradi2g51565, Bradi2g51917, Bradi2g52101, Bradi2g52470, Bradi2g52520, Bradi2g52540, Bradi2g52610, Bradi2g52803, Bradi2g52890, Bradi2g53020, Bradi2g53060, Bradi2g53210, Bradi2g53425, Bradi2g53880, Bradi2g53990, Bradi2g54300, Bradi2g54360, Bradi2g54441, Bradi2g54450,
Bradi2g54585, Bradi2g54595, Bradi2g54814, Bradi2g55100, Bradi2g55360, Bradi2g55497, Bradi2g55660, Bradi2g55840, Bradi2g55850, Bradi2g55860, Bradi2g56630, Bradi2g56780, Bradi2g56850, Bradi2g57130, Bradi2g57150, Bradi2g57270, Bradi2g57486, Bradi2g57558, Bradi2g57657, Bradi2g57692, Bradi2g57694, Bradi2g57720, Bradi2g57770, Bradi2g57942, Bradi2g58000,
Bradi2g58016, Bradi2g58177, Bradi2g58317, Bradi2g58332, Bradi2g58465, Bradi2g58500, Bradi2g58535, Bradi2g58565, Bradi2g58570, Bradi2g58602, Bradi2g58730, Bradi2g58800, Bradi2g59047, Bradi2g59093, Bradi2g59110, Bradi2g59115, Bradi2g59332, Bradi2g59350, Bradi2g59570, Bradi2g59650, Bradi2g59660, Bradi2g59720, Bradi2g59836, Bradi2g59850, Bradi2g59880,
Bradi2g59890, Bradi2g59964, Bradi2g59980, Bradi2g60010, Bradi2g60080, Bradi2g60161, Bradi2g60252, Bradi2g60256, Bradi2g60350, Bradi2g60357, Bradi2g60515, Bradi2g60530, Bradi2g60537, Bradi2g60541, Bradi2g60546, Bradi2g60570, Bradi2g60620, Bradi2g60630, Bradi2g60640, Bradi2g60646, Bradi2g60765, Bradi2g60770, Bradi2g60850, Bradi2g60898, Bradi2g60940,
Bradi2g60960, Bradi2g60975, Bradi2g61040, Bradi2g61110, Bradi2g61275, Bradi2g61277, Bradi2g61400, Bradi2g61410, Bradi2g61420, Bradi2g61436, Bradi2g61500, Bradi2g61570, Bradi2g61636, Bradi2g61714, Bradi2g61760, Bradi2g61777, Bradi2g61820, Bradi2g61950, Bradi2g62093, Bradi2g62095, Bradi2g62099, Bradi2g62165, Bradi2g62180, Bradi2g62290, Bradi2g62320,
Bradi2g62360, Bradi2g62410, Bradi2g62442, Bradi2g62550, Bradi2g62566, Bradi2g62641, Bradi2g62690, Bradi2g62710, Bradi2g62790, Bradi3g00066, Bradi3g00184, Bradi3g00245, Bradi3g00372, Bradi3g00440, Bradi3g00513, Bradi3g00530, Bradi3g00540, Bradi3g00597, Bradi3g00721, Bradi3g00852, Bradi3g00932, Bradi3g00960, Bradi3g00980, Bradi3g01037, Bradi3g01116,
Bradi3g01143, Bradi3g01201, Bradi3g01360, Bradi3g01370, Bradi3g01390, Bradi3g01540, Bradi3g01577, Bradi3g01760, Bradi3g01770, Bradi3g01870, Bradi3g01894, Bradi3g01940, Bradi3g02000, Bradi3g02010, Bradi3g02020, Bradi3g02028, Bradi3g02032, Bradi3g02036, Bradi3g02067, Bradi3g02110, Bradi3g02140, Bradi3g02160, Bradi3g02190, Bradi3g02220, Bradi3g02226,
Bradi3g02252, Bradi3g02270, Bradi3g02281, Bradi3g02290, Bradi3g02371, Bradi3g02396, Bradi3g02398, Bradi3g02470, Bradi3g02480, Bradi3g02640, Bradi3g02650, Bradi3g02670, Bradi3g02730, Bradi3g02806, Bradi3g02810, Bradi3g02840, Bradi3g02890, Bradi3g02900, Bradi3g03130, Bradi3g03170, Bradi3g03210, Bradi3g03230, Bradi3g03270, Bradi3g03307, Bradi3g03317
